Protein biosynthesis > translation initiation > Pre-Initiation Complex (PIC) module > eIF1 PIC assembly factor activity > assembly factor (eIF1A)
Zostera marina, MapMan bin assignment (PLAZA 5.0)

Identifier: 17.4.1.1.2
Parent bin: Protein biosynthesis > translation initiation > Pre-Initiation Complex (PIC) module > eIF1 PIC assembly factor activity

Genes assigned to this bin (2):
- Zosma06g08780
- Zosma06g08800
